Organism: Polymorphum gilvum SL003B-26A1. Proteins placed by automatic annotation (unreviewed entries).

Sub-pathway: FMN from riboflavin (ATP route)
Step 1 of 1: riboflavin kinase (EC 2.7.1.26); FAD synthase (EC 2.7.7.2). Genes: ribC (SL003B_3442, F2J029)
  riboflavin + ATP = FMN + ADP + H(+) [RHEA:14357]
  FMN + ATP + H(+) = FAD + diphosphate [RHEA:17237]

Pathway: FMN biosynthesis (cofactor biosynthesis) in Polymorphum gilvum SL003B-26A1.
